Phosphatidylglycerol biosynthesis in Calyptomena viridis

Class: Phospholipid metabolism. Proteins placed by automatic annotation (unreviewed entries).

Sub-pathway: phosphatidylglycerol from CDP-diacylglycerol
Step 1 of 2: CDP-diacylglycerol--glycerol-3-phosphate 1-phosphatidyltransferase (EC 2.7.8.5). Genes: Pgs1 (CALVIR_R01603, A0A851CEX5)
  a CDP-1,2-diacyl-sn-glycerol + sn-glycerol 3-phosphate = a 1,2-diacyl-sn-glycero-3-phospho-(1'-sn-glycero-3'-phosphate) + CMP + H(+) [RHEA:12593]
